Quorum sensing - Borrelia lusitaniae
KEGG pathway blus02024
Organism: Borrelia lusitaniae (Prokaryotes > Bacteria > Spirochaetota > Borreliella)
The steps and any description are KEGG's general ones. This genome's genes are matched to them by orthology.
Class: Cellular Processes > Cellular community - prokaryotes

Interactions and regulation (reference wiring, genes placed by orthology)
Key: -> activation, -| inhibition, => induced expression, =| repressed expression, --- binding, -+- dissociation, ..> indirect effect, -/- lost interaction, ... state change.
QIA24_02550 [luxS] is linked to R-THMF (relation type not given)

Genes
QIA24_02550: S-ribosylhomocysteine lyase [K07173; EC 4.4.1.21]
QIA24_01380: AMP-binding protein [K01897; EC 6.2.1.3]
QIA24_03660: AMP-binding protein [K01897; EC 6.2.1.3]
QIA24_02320: peptide ABC transporter substrate-binding protein [K15580]
QIA24_02325: peptide ABC transporter substrate-binding protein [K15580]
QIA24_02330: peptide ABC transporter substrate-binding protein [K15580]
QIA24_00080: peptide ABC transporter substrate-binding protein [K15580]
QIA24_00500: peptide ABC transporter substrate-binding protein [K15580]
QIA24_02335: ABC transporter permease [K15581]
QIA24_02340: ABC transporter permease [K15582]
QIA24_02345: ABC transporter ATP-binding protein [K15583]
QIA24_02350: ATP-binding cassette domain-containing protein [K10823]
QIA24_04480: ABC transporter permease [K02033]
yidC (QIA24_02895): membrane protein insertase YidC [K03217]
secE (QIA24_02640): preprotein translocase subunit SecE [K03073]
secG (QIA24_00970): preprotein translocase subunit SecG [K03075]
secY (QIA24_03195): preprotein translocase subunit SecY [K03076]
yajC (QIA24_03985): preprotein translocase subunit YajC [K03210]
secA (QIA24_01450): preprotein translocase subunit SecA [K03070; EC 7.4.2.8]
ftsY (QIA24_01080): signal recognition particle-docking protein FtsY [K03110]
ffh (QIA24_04200): signal recognition particle protein [K03106; EC 3.6.5.4]
